UMP biosynthesis via de novo pathway in Temnothorax curvispinosus

Class: Pyrimidine metabolism. Proteins placed by automatic annotation (unreviewed entries).

Sub-pathway: (S)-dihydroorotate from bicarbonate
Step 2 of 3: aspartate carbamoyltransferase (EC 2.1.3.2); carbamoyl-phosphate synthase (glutamine-hydrolyzing) (EC 6.3.5.5); dihydroorotase (EC 3.5.2.3); carbamoyl-phosphate synthase (ammonia) (EC 6.3.4.16); glutaminase (EC 3.5.1.2). Genes: LOC112453590 (A0A6J1PLH1)
  carbamoyl phosphate + L-aspartate = N-carbamoyl-L-aspartate + phosphate + H(+) [RHEA:20013]
  hydrogencarbonate + L-glutamine + 2 ATP + H2O = carbamoyl phosphate + L-glutamate + 2 ADP + phosphate + 2 H(+) [RHEA:18633]
  (S)-dihydroorotate + H2O = N-carbamoyl-L-aspartate + H(+) [RHEA:24296]
  hydrogencarbonate + NH4(+) + 2 ATP = carbamoyl phosphate + 2 ADP + phosphate + 2 H(+) [RHEA:18029]
  L-glutamine + H2O = L-glutamate + NH4(+) [RHEA:15889]

Sub-pathway: orotate from (S)-dihydroorotate (quinone route)
Step 1 of 1: dihydroorotate dehydrogenase (quinone) (EC 1.3.5.2). Genes: LOC112464488 (A0A6J1QZH3)
  (S)-dihydroorotate + a quinone = orotate + a quinol [RHEA:30187]

Not placed at a step:
Member: dihydropyrimidine dehydrogenase (NADP(+)) (EC 1.3.1.2). Genes: LOC112452512 (A0A6J1PGH3)
  5,6-dihydrouracil + NADP(+) = uracil + NADPH + H(+) [RHEA:18093]
Other members. Genes: LOC112458355 (A0A6J1Q685)
